# Tyrosine metabolism - Candidatus Puniceispirillum marinum
KEGG pathway apb00350
Organism: Candidatus Puniceispirillum marinum (Prokaryotes > Bacteria > Alphaproteobacteria > Puniceispirillum)
Genes are placed on KEGG's reference pathway by orthology. The organism may not use every step.
Only part of this genome's gene assignments is listed here.
Class: Metabolism > Amino acid metabolism

[Tyrosine degradation, tyrosine => homogentisate (module M00044, partly present)]
Step 1: L-Tyrosine <=> 3-(4-Hydroxyphenyl)pyruvate. L-Tyrosine + 2-Oxoglutarate <=> 3-(4-Hydroxyphenyl)pyruvate + L-Glutamate (R00734, EC 2.6.1.1, 2.6.1.57, 2.6.1.9). Catalysed by aspartate aminotransferase: SAR116_0974, SAR116_2214; aspartate aminotransferase: SAR116_0778; histidinol-phosphate aminotransferase: SAR116_0339, SAR116_0442.
Step 2: 3-(4-Hydroxyphenyl)pyruvate => Homogentisate. 3-(4-Hydroxyphenyl)pyruvate + Oxygen <=> Homogentisate + CO2 (R02521, EC 1.13.11.27). Catalysed by 4-hydroxyphenylpyruvate dioxygenase: SAR116_1810.
Step 3: Homogentisate => 4-Maleylacetoacetate. Homogentisate + Oxygen <=> 4-Maleylacetoacetate (R02519, EC 1.13.11.5). Catalysed by homogentisate 1,2-dioxygenase: SAR116_1170.
Step 4: 4-Maleylacetoacetate => 4-Fumarylacetoacetate. Reaction R03181.
Step 5: 4-Fumarylacetoacetate => Acetoacetate + Fumarate. Acetoacetate + Fumarate <=> 4-Fumarylacetoacetate + H2O (R01364, EC 3.7.1.2). Catalysed by fumarylacetoacetate (FAA) hydrolase: SAR116_1171.

[Further reactions]
* 2-Hydroxy-5-carboxymethylmuconate semialdehyde <=> 5-Carboxymethyl-2-hydroxymuconate. 2-Hydroxy-5-carboxymethylmuconate semialdehyde + NAD+ + H2O <=> 5-Carboxymethyl-2-hydroxymuconate + NADH + H+ (R04418, EC 1.1.1.312). Catalysed by 2-hydroxy-4-carboxymuconate semialdehyde hemiacetal dehydrogenase: SAR116_0937.
* 3-Fumarylpyruvate => Pyruvate + Fumarate. 3-Fumarylpyruvate + H2O <=> Fumarate + Pyruvate (R01085, EC 3.7.1.20). Catalysed by fumarylpyruvate hydrolase: SAR116_1465.
* 4-Hydroxyphenylacetate => 3,4-Dihydroxyphenylacetate. 4-Hydroxyphenylacetate + Oxygen + NADH + H+ <=> 3,4-Dihydroxyphenylacetate + NAD+ + H2O (R02698, EC 1.14.14.9). Catalysed by 4-hydroxyphenylacetate 3-monooxygenase: SAR116_0256.
* 2-Hydroxy-5-carboxymethylmuconate semialdehyde <=> 5-Carboxymethyl-2-hydroxymuconate. 2-Hydroxy-5-carboxymethylmuconate semialdehyde + NADP+ + H2O <=> 5-Carboxymethyl-2-hydroxymuconate + NADPH + H+ (R04419, EC 1.1.1.312). Catalysed by 2-hydroxy-4-carboxymuconate semialdehyde hemiacetal dehydrogenase: SAR116_0937.
* Succinate semialdehyde => Succinate. Succinate semialdehyde + NAD+ + H2O <=> Succinate + NADH + H+ (R00713, EC 1.2.1.16). Catalysed by succinate-semialdehyde dehydrogenase / glutarate-semialdehyde dehydrogenase: SAR116_1424.
* Succinate semialdehyde => Succinate. Succinate semialdehyde + NADP+ + H2O <=> Succinate + NADPH + H+ (R00714, EC 1.2.1.16, 1.2.1.79). Catalysed by succinate-semialdehyde dehydrogenase / glutarate-semialdehyde dehydrogenase: SAR116_1424.
* 3-Hydroxyphenylacetate => 3,4-Dihydroxyphenylacetate. 3-Hydroxyphenylacetate + Oxygen + NADH + H+ <=> 3,4-Dihydroxyphenylacetate + NAD+ + H2O (R03299, EC 1.14.14.9). Catalysed by 4-hydroxyphenylacetate 3-monooxygenase: SAR116_0256.
* 3,4-Dihydroxyphenylethyleneglycol <=> 3,4-Dihydroxymandelaldehyde. 3,4-Dihydroxyphenylethyleneglycol + NAD+ <=> 3,4-Dihydroxymandelaldehyde + NADH + H+ (R04880, EC 1.1.1.1). Catalysed by S-(hydroxymethyl)glutathione dehydrogenase / alcohol dehydrogenase: SAR116_2012.

[Compounds on the reference map, across all species]
Pyruvate; Succinate; L-Tyrosine; Fumarate; Phenol; Acetoacetate; Succinate semialdehyde; 3,4-Dihydroxy-L-phenylalanine; Tyramine; Hydroquinone; Homogentisate; L-Noradrenaline; 2,5-Dihydroxybenzoate; 4-Hydroxyphenylacetate; L-Adrenaline; 4-Coumarate; Dopaquinone; 4-Maleylacetoacetate; 3,5-Diiodo-L-tyrosine; 4-Fumarylacetoacetate; 3,4-Dihydroxyphenylacetate; 3-(4-Hydroxyphenyl)pyruvate; 3-(3,4-Dihydroxyphenyl)lactate; Maleic acid; L-Dopachrome; Thyroxine; Rosmarinate; Maleylpyruvate; N-Methyltyramine; Triiodothyronine; 3-Fumarylpyruvate; 3-Iodo-L-tyrosine; 2-Oxohept-3-enedioate; 4-Chlorophenylacetate; 3-(4-Hydroxyphenyl)lactate; Dopamine; 4-Hydroxyphenylacetaldehyde; 3,4-Dihydroxyphenylacetaldehyde; 3-(3,4-Dihydroxyphenyl)pyruvate; 5-Carboxy-2-oxohept-3-enedioate; 5,6-Dihydroxyindole-2-carboxylate; 5-Carboxymethyl-2-hydroxymuconate; 3-Amino-3-(4-hydroxyphenyl)propanoate; 2-Hydroxy-5-carboxymethylmuconate semialdehyde; 4-(L-Alanin-3-yl)-2-hydroxy-cis,cis-muconate 6-semialdehyde; 5-(L-Alanin-3-yl)-2-hydroxy-cis,cis-muconate 6-semialdehyde; 4-Hydroxyphenylacetyl-CoA; 2-Hydroxy-3-(4-hydroxyphenyl)propenoate; 3,4-Dihydroxyphenylethyleneglycol; 3,4-Dihydroxymandelaldehyde; 5,6-Dihydroxyindole; Indole-5,6-quinone; 3,4-Dihydroxymandelate; 3-Methoxy-4-hydroxyphenylacetaldehyde; Homovanillate; 3-Methoxy-4-hydroxyphenylglycolaldehyde; 3-Methoxy-4-hydroxymandelate; Gentisate aldehyde; 3-Methoxytyramine; L-Metanephrine; L-Normetanephrine; 3-Hydroxyphenylacetate; 3-Methoxy-4-hydroxyphenylethyleneglycol; 4-Hydroxyphenylacetylglutamic acid; p-Hydroxyphenylacetylglycine; 2-Hydroxyhepta-2,4-dienedioate; 2-Carboxy-2,3-dihydro-5,6-dihydroxyindole; 4-Hydroxyphenylethanol; Salidroside; Stizolobate; Stizolobinate; Hordenine; 2,4-Dihydroxyhept-2-enedioate; 3,4-Dihydroxyphenylpropanoate; Cysteinyldopa; Phaeomelanin; Eumelanin; 5,6-Indolequinone-2-carboxylic acid
